Pathway: Biosynthesis of siderophore group nonribosomal peptides - Yersinia kristensenii
KEGG pathway yki01053
Organism: Yersinia kristensenii (Prokaryotes > Bacteria > Enterobacteria > Yersinia)
Derived from the reference map by orthology, which does not show that the pathway is active here.
Class: Metabolism > Metabolism of terpenoids and polyketides

Reactions:
* Chorismate <=> Isochorismate (R01717, EC 5.4.4.2). Catalysed by isochorismate synthase: HRD70_01290; menaquinone-specific isochorismate synthase: menF (HRD70_11760).
* Isochorismate => (2S,3S)-2,3-Dihydro-2,3-dihydroxybenzoate. Isochorismate + H2O <=> (2S,3S)-2,3-Dihydro-2,3-dihydroxybenzoate + Pyruvate (R03037, EC 3.3.2.1). Catalysed by bifunctional isochorismate lyase / aryl carrier protein: HRD70_01280.
* (2S,3S)-2,3-Dihydro-2,3-dihydroxybenzoate => 2,3-Dihydroxybenzoate. (2S,3S)-2,3-Dihydro-2,3-dihydroxybenzoate + NAD+ <=> 2,3-Dihydroxybenzoate + NADH + H+ (R01505, EC 1.3.1.28). Catalysed by 2,3-dihydro-2,3-dihydroxybenzoate dehydrogenase: dhbA (HRD70_01275).
* 2,3-Dihydroxybenzoate => Enterochelin. 6 ATP + 3 2,3-Dihydroxybenzoate + 3 L-Serine <=> Enterochelin + 6 AMP + 6 Diphosphate (R07644, EC 6.3.2.14). Catalysed by bifunctional isochorismate lyase / aryl carrier protein: HRD70_01280; enterobactin synthetase component D / holo-[acyl-carrier protein] synthase: HRD70_18235; 2,3-dihydroxybenzoate---[aryl-carrier protein] ligase: entE (HRD70_01285).
